Insulin effects increased synthesis of Xylulose-5-Phosphate

Organism: Rattus norvegicus
Source: Reactome R-RNO-163754; GO: xylulose biosynthetic process (GO:0005999)

Inferred computationally, by protein orthology, from the curated human pathway; names of forms and residue numbers follow that pathway's proteins.

Part of: Integration of energy metabolism

PMID: 3539386, 12110366

Steps, following the curated links (steps without a link are placed after those that make their inputs):

Reaction 1: TKT dimer transfers two-carbon ketol group onto GA3P
GA3P + Fru(6)P => E4P + XY5P
Location: cytosol
Enzyme or catalyst: TKT dimer, transketolase activity (EC 2.2.1.1)
Where:
  GA3P = D-glyceraldehyde 3-phosphate(2-)
  Fru(6)P = beta-D-fructofuranose 6-phosphate(2-)
  E4P = D-erythrose 4-phosphate(2-)
  XY5P = D-xylulose 5-phosphate(2-)
  TKT dimer = complex of 2 TPP, 2 TKT, 2 Mg2+
  TPP = thiamine(1+) diphosphate(3-)
PMID: 9357955
Follows, from another pathway: GPI dimer isomerizes G6P (in Glycolysis); TPI1 dimer isomerizes DHAP to GA3P (in Glycolysis)

Reaction 2: TALDO1 transforms Fru(6)P and E4P to sedoheptulose 7-phosphate and GA3P
Fru(6)P + E4P => GA3P + SH7P
Location: cytosol
Enzyme or catalyst: TALDO1 dimer, transaldolase activity (EC 2.2.1.2)
Where:
  SH7P = sedoheptulose 7-phosphate(2-)
  TALDO1 dimer = complex of 2 TALDO1
PMID: 11283793, 8300619, 10869557
Follows, from another pathway: GPI dimer isomerizes G6P (in Glycolysis)
Followed by: step 3

Reaction 3: TKT dimer transfers two-carbon ketol group onto GA3P
GA3P + SH7P => R5P + XY5P
Location: cytosol
Enzyme or catalyst: TKT dimer, transketolase activity (EC 2.2.1.1)
Where:
  R5P = D-ribofuranose 5-phosphate(2-)
PMID: 9357955
Follows, from another pathway: TPI1 dimer isomerizes DHAP to GA3P (in Glycolysis)

Members (2): Taldo1, Tkt